Carbohydrate-active enzymes of one genome, by CAZy family (locus or protein name [GenBank protein]).
GlycosylTransferases (GT) in 3 proteins

GT2
  FG864_02755 [UJB25382.1]
  FG864_02450 [UJB25326.1]
  FG864_00310 [UJB24986.1]

The entry described above is Mycoplasmopsis bovis NADC51.